# Lysine degradation - Granulibacter bethesdensis NIH3.1
KEGG pathway gbc00310
Organism: Granulibacter bethesdensis NIH3.1 (Prokaryotes > Bacteria > Alphaproteobacteria > Granulibacter)
Projected from a reference pathway through KEGG orthologs, so not all of it need apply to this organism.
Class: Metabolism > Amino acid metabolism

Reactions:
* 5-Oxopentanoate <=> Glutarate. 5-Oxopentanoate + NAD+ + H2O <=> Glutarate + NADH + H+ (R02401, EC 1.2.1.20). Catalysed by succinate-semialdehyde dehydrogenase / glutarate-semialdehyde dehydrogenase: GbCGDNIH3_1537.
* Acetoacetyl-CoA => Acetyl-CoA. 2 Acetyl-CoA <=> CoA + Acetoacetyl-CoA (R00238, EC 2.3.1.9). Catalysed by acetyl-CoA C-acetyltransferase: GbCGDNIH3_0447.
* [Dihydrolipoyllysine-residue succinyltransferase] S-glutaryldihydrolipoyllysine => Glutaryl-CoA. Glutaryl-CoA + Enzyme N6-(dihydrolipoyl)lysine <=> CoA + [Dihydrolipoyllysine-residue succinyltransferase] S-glutaryldihydrolipoyllysine (R02571, EC 2.3.1.61). Catalysed by 2-oxoglutarate dehydrogenase E2 component (dihydrolipoamide succinyltransferase): GbCGDNIH3_2067.
* Enzyme N6-(dihydrolipoyl)lysine => Enzyme N6-(lipoyl)lysine. Enzyme N6-(dihydrolipoyl)lysine + NAD+ <=> Enzyme N6-(lipoyl)lysine + NADH + H+ (R07618, EC 1.8.1.4). Catalysed by dihydrolipoyl dehydrogenase: GbCGDNIH3_1187, GbCGDNIH3_2066.
* L-Lysine <=> (3S)-3,6-Diaminohexanoate (R00461, EC 5.4.3.2). Catalysed by lysine 2,3-aminomutase: GbCGDNIH3_1087.
* D-Lysine <=> 6-Amino-2-oxohexanoate. D-Lysine + 2-Oxo acid <=> 6-Amino-2-oxohexanoate + D-Amino acid (R02851, EC 2.6.1.21). Catalysed by D-alanine transaminase: GbCGDNIH3_1121.
